# One carbon pool by folate - Stieleria magnilauensis
KEGG pathway smae00670
Organism: Stieleria magnilauensis (Prokaryotes > Bacteria > Planctomycetota > Stieleria)
Genes are placed on KEGG's reference pathway by orthology. The organism may not use every step.
Only part of this genome's gene assignments is listed here.
Class: Metabolism > Metabolism of cofactors and vitamins

C1-unit interconversion, prokaryotes (module M00140, partly present)
(1) Tetrahydrofolate <=> 5,10-Methylenetetrahydrofolate. 5,10-Methylenetetrahydrofolate + Glycine + H2O <=> Tetrahydrofolate + L-Serine (R00945, EC 2.1.2.1). Catalysed by glycine hydroxymethyltransferase: glyA (TBK1r_21460).
(2) 5,10-Methylenetetrahydrofolate <=> 5,10-Methenyltetrahydrofolate. 5,10-Methylenetetrahydrofolate + NADP+ <=> 5,10-Methenyltetrahydrofolate + NADPH (R01220, EC 1.5.1.5). Catalysed by methylenetetrahydrofolate/methylenetetrahydromethanopterin dehydrogenase (NADP+): mtdA (TBK1r_36220); methylenetetrahydrofolate dehydrogenase (NADP+) / methenyltetrahydrofolate cyclohydrolase: folD (TBK1r_60970).
(3) 5,10-Methenyltetrahydrofolate <=> 10-Formyltetrahydrofolate. 5,10-Methenyltetrahydrofolate + H2O <=> 10-Formyltetrahydrofolate + H+ (R01655, EC 3.5.4.9). Catalysed by methylenetetrahydrofolate dehydrogenase (NADP+) / methenyltetrahydrofolate cyclohydrolase: folD.
(4) 10-Formyltetrahydrofolate <=> Tetrahydrofolate. Reaction R00943.

Further reactions
- L-Methionine => S-Adenosyl-L-methionine. Orthophosphate + Diphosphate + S-Adenosyl-L-methionine <=> ATP + L-Methionine + H2O (R00177, EC 2.5.1.6). Catalysed by S-adenosylmethionine synthetase: metK (TBK1r_77680).
- 5-Methyltetrahydrofolate <=> Tetrahydrofolate. 5-Methyltetrahydrofolate + L-Homocysteine <=> Tetrahydrofolate + L-Methionine (R00946, EC 2.1.1.13). Catalysed by 5-methyltetrahydrofolate--homocysteine methyltransferase: metH_1 (TBK1r_34300), metH_2 (TBK1r_70730).
- Tetrahydrofolate <=> 5,10-Methylenetetrahydrofolate. [Protein]-S8-aminomethyldihydrolipoyllysine + Tetrahydrofolate <=> Dihydrolipoylprotein + 5,10-Methylenetetrahydrofolate + Ammonia (R04125, EC 2.1.2.10). Catalysed by glycine cleavage system T protein (aminomethyltransferase): gcvT (TBK1r_70940).
- 5,10-Methylenetetrahydrofolate <=> Dihydrofolate. dUMP + 5,10-Methylenetetrahydrofolate <=> Dihydrofolate + dTMP (R02101, EC 2.1.1.45). Catalysed by thymidylate synthase: thyA (TBK1r_31880).
- Dihydrofolate <=> Tetrahydrofolate. Tetrahydrofolate + NAD+ <=> Dihydrofolate + NADH + H+ (R00936, EC 1.5.1.3). Catalysed by dihydrofolate reductase: dhfrIII (TBK1r_31890).
- Dihydrofolate <=> Tetrahydrofolate. Tetrahydrofolate + NADP+ <=> Dihydrofolate + NADPH + H+ (R00939, EC 1.5.1.3). Catalysed by dihydrofolate reductase: dhfrIII.
- 5,10-Methylenetetrahydrofolate => 5-Methyltetrahydrofolate. 5-Methyltetrahydrofolate + NAD+ <=> 5,10-Methylenetetrahydrofolate + NADH + H+ (R07168, EC 1.5.1.54). Catalysed by methylenetetrahydrofolate reductase (NADH): metF (TBK1r_29230).
- 5,10-Methenyltetrahydrofolate => Folinic acid. Folinic acid <=> 5,10-Methenyltetrahydrofolate + H2O (R02300, EC 2.1.2.10). Catalysed by glycine cleavage system T protein (aminomethyltransferase): gcvT.
- 5,10-Methenyltetrahydrofolate => Tetrahydrofolate. 5'-Phosphoribosylglycinamide + 5,10-Methenyltetrahydrofolate + H2O <=> 5'-Phosphoribosyl-N-formylglycinamide + Tetrahydrofolate (R04326, EC 2.1.2.2). Catalysed by phosphoribosylglycinamide formyltransferase 1: purN (TBK1r_56050).
- 10-Formyltetrahydrofolate => Tetrahydrofolate. 10-Formyltetrahydrofolate + H2O <=> Formate + Tetrahydrofolate (R00944, EC 3.5.1.10). Catalysed by formyltetrahydrofolate deformylase: purU (TBK1r_77320).
- 10-Formyltetrahydrofolate <=> Tetrahydrofolate. 10-Formyltetrahydrofolate + 5'-Phosphoribosylglycinamide <=> Tetrahydrofolate + 5'-Phosphoribosyl-N-formylglycinamide (R04325, EC 2.1.2.2). Catalysed by phosphoribosylglycinamide formyltransferase 1: purN.
- 10-Formyltetrahydrofolate <=> Tetrahydrofolate. 10-Formyltetrahydrofolate + 1-(5'-Phosphoribosyl)-5-amino-4-imidazolecarboxamide <=> Tetrahydrofolate + 1-(5'-Phosphoribosyl)-5-formamido-4-imidazolecarboxamide (R04560, EC 2.1.2.3). Catalysed by phosphoribosylaminoimidazolecarboxamide formyltransferase / IMP cyclohydrolase: purH (TBK1r_21690).
- Folate => Tetrahydrofolate. Tetrahydrofolate + 2 NAD+ <=> Folate + 2 NADH + 2 H+ (R00937, EC 1.5.1.3). Catalysed by dihydrofolate reductase: dhfrIII.
- Folate => Tetrahydrofolate. Tetrahydrofolate + 2 NADP+ <=> Folate + 2 NADPH + 2 H+ (R00940, EC 1.5.1.3). Catalysed by dihydrofolate reductase: dhfrIII.
- Folate <=> Dihydrofolate. Dihydrofolate + NAD+ <=> Folate + NADH + H+ (R02235, EC 1.5.1.3). Catalysed by dihydrofolate reductase: dhfrIII.
- Folate <=> Dihydrofolate. Dihydrofolate + NADP+ <=> Folate + NADPH + H+ (R02236, EC 1.5.1.3). Catalysed by dihydrofolate reductase: dhfrIII.

Other genes on the map
- gcvP (TBK1r_74620): glycine cleavage system P protein (glycine dehydrogenase) [K00281; EC 1.4.4.2]
- lpdA (TBK1r_29560): dihydrolipoyl dehydrogenase [K00382; EC 1.8.1.4]
- lpd (TBK1r_36260): dihydrolipoyl dehydrogenase [K00382; EC 1.8.1.4]
- gcvH_1 (TBK1r_16680): glycine cleavage system H protein [K02437]
- gcvH_2 (TBK1r_70950): glycine cleavage system H protein [K02437]

Modules complete in this genome
- Glycine cleavage system (M00621)
